# Fanconi anemia pathway - Rattus norvegicus (rat)
KEGG pathway rno03460
Organism: Rattus norvegicus (rat) (Eukaryotes > Animals > Mammals > Rodents)
Projected from a reference pathway through KEGG orthologs, so not all of it need apply to this organism.
Class: Genetic Information Processing > Replication and repair

The Fanconi anemia pathway is required for the efficient repair of damaged DNA, especially interstrand cross-links (ICLs). DNA ICL is directly recognized by FANCM and associated proteins, that recruit the FA core complex. The FA core complex monoubiquitinates FANCD2 and FANCI. The monoubiquitinated FANCD2/FANCI becomes an active form and interacts with a series of DNA repair proteins and facilitates downstream repair pathways. Fanconi anemia is caused by mutations in one of at least 13 FA genes and is characterized by congenital growth abnormalities, bone marrow failure and cancer predisposition.

## Interactions and regulation
Key: -> activation, -| inhibition, => induced expression, =| repressed expression, --- binding, -+- dissociation, ..> indirect effect, -/- lost interaction, ... state change.
The complex of Atrip + Atr phosphorylates Fanca, Fancg and Fanci
the complex of Usp1 + Wdr48 -| Fancl
Faap24 --- Telo2
Telo2 -> Atr
Atr phosphorylates Brca1
The complex of Fancg + Fancl + Faap100 + Fanca + Fancb + Ube2t + Cenps/Cenpx + Fancc + Faap24 + Hes1 + Fance + Fancf ubiquitinates Fanci and Fancd2
Fancd2 -> Brca2; Fan1
Brca2 -> Rad51
Fan1 -> the complex of Mlh1 + Pms2
the complex of Blm + Rmi1 + Rmi2 + Top3b/Top3a --- Rpa1/Rpa3/Rpa2
Brip1 --- the complex of Palb2 + Brca2
Brip1 -> the complex of Mlh1 + Pms2
the complex of Palb2 + Brca2 -> Rad51c

## Genes
Atrip (301014): ATR-interacting protein [K10905]
Atr (685055): serine/threonine-protein kinase ATR isoform X1 [K06640; EC 2.7.11.1]
Faap24 (502320): Fanconi anemia core complex-associated protein 24 [K10898]
Cenps (100534597): centromere protein S [K11511]
Cenpx (688314): centromere protein X isoform X2 [K15360]
Telo2 (302986): telomere length regulation protein TEL2 homolog isoform X1 [K11137]
Hes1 (29577): transcription factor HES-1 [K06054]
Faap100 (303742): Fanconi anemia core complex-associated protein 100 isoform X1 [K10993]
Fanca (361435): Fanconi anemia group A protein [K10888]
Fancb (501552): Fanconi anemia group B protein [K10889]
Fancc (24361): Fanconi anemia group C protein homolog [K10890]
Fance (309643): Fanconi anemia group E protein [K10892]
Fancf (499155): Fanconi anemia group F protein [K10893]
Fancg (691105): Fanconi anemia group G protein isoform X1 [K10894]
Fancl (305600): E3 ubiquitin-protein ligase FANCL [K10606; EC 2.3.2.27]
Wdr48 (363164): WD repeat-containing protein 48 [K15361]
Usp1 (313387): ubiquitin carboxyl-terminal hydrolase 1 [K11832; EC 3.4.19.12]
Ube2t (360847): ubiquitin-conjugating enzyme E2 T [K13960; EC 2.3.2.23]
Fanci (100360594): Fanconi anemia group I protein isoform X1 [K10895]
Fancd2 (312641): Fanconi anemia group D2 protein homolog [K10891]
Brca2 (360254): breast cancer type 2 susceptibility protein homolog [K08775]
Palb2 (293452): partner and localizer of BRCA2 [K10897]
Rad51c (497976): DNA repair protein RAD51 homolog 3 [K10870]
Rad51 (499870): DNA repair protein RAD51 homolog 1 [K04482]
Brca1 (497672): breast cancer type 1 susceptibility protein homolog [K10605; EC 2.3.2.27]
Brip1 (360588): Fanconi anemia group J protein [K15362; EC 5.6.2.3]
Fan1 (309256): fanconi-associated nuclease 1 [K15363; EC 3.1.21.-, 3.1.4.1]
Mlh1 (81685): DNA mismatch repair protein Mlh1 [K08734]
Pms2 (288479): mismatch repair endonuclease PMS2 [K10858]
Rev1 (316344): DNA repair protein REV1 [K03515; EC 2.7.7.-]
Rev3l (309812): DNA polymerase zeta catalytic subunit [K02350; EC 2.7.7.7]
Polh (316235): DNA polymerase eta [K03509; EC 2.7.7.7]
Poli (291526): DNA polymerase iota [K03510; EC 2.7.7.7]
Polk (171525): DNA polymerase kappa [K03511; EC 2.7.7.7]
Poln (102555079): DNA polymerase nu isoform X1 [K16618; EC 2.7.7.7]
Rmi1 (306734): recQ-mediated genome instability protein 1 [K10990]
Rmi2 (497856): recQ-mediated genome instability protein 2 [K15365]
Top3a (303194): DNA topoisomerase 3-alpha isoform X1 [K03165; EC 5.6.2.1]
Top3b (287930): DNA topoisomerase 3-beta-1 [K03165; EC 5.6.2.1]
Blm (308755): Bloom syndrome protein isoform X4 [K10901; EC 5.6.2.4]
Rpa1 (287524): replication protein A 70 kDa DNA-binding subunit [K07466]
Rpa2 (59102): replication protein A 32 kDa subunit [K10739]
Rpa3 (296883): replication protein A 14 kDa subunit [K10740]
Mus81 (293678): crossover junction endonuclease MUS81 [K08991; EC 3.1.22.-]
Eme1 (287634): crossover junction endonuclease EME1 [K10882; EC 3.1.22.-]
Eme2 (302982): probable crossover junction endonuclease EME2 isoform X1 [K10883]
Ercc4 (304719): DNA repair endonuclease XPF isoform X1 [K10848; EC 3.1.-.-]
Ercc4l1 (103693257): DNA repair endonuclease XPF-like [K10848; EC 3.1.-.-]
Ercc1 (292673): DNA excision repair protein ERCC-1 [K10849]
Slx1b (293489): structure-specific endonuclease subunit SLX1 [K15078; EC 3.6.1.-]
Slx4 (302953): structure-specific endonuclease subunit SLX4 isoform X1 [K10484]
